Organism: Pseudescherichia vulneris NBRC 102420. Proteins placed by automatic annotation (unreviewed entries).

Other members. Genes: efp (EV102420_03_00150, A0A090UWQ2)

Pathway: polypeptide chain elongation (protein biosynthesis) in Pseudescherichia vulneris NBRC 102420.
